Pyridoxal 5'-phosphate biosynthesis in Helcobacillus massiliensis

Class: Cofactor biosynthesis. Proteins placed by automatic annotation (unreviewed entries).

Member: pyridoxal 5'-phosphate synthase (glutamine hydrolyzing) (EC 4.3.3.6). Genes: pdxS (FHX50_001668, A0A839R2R8)
  aldehydo-D-ribose 5-phosphate + D-glyceraldehyde 3-phosphate + L-glutamine = pyridoxal 5'-phosphate + L-glutamate + phosphate + 3 H2O + H(+) [RHEA:31507]
